Pfuscoglaucum (Penicillium-GEMs): Reactions with no subsystem (part 3 of 5)
Organism: Penicillium fuscoglaucum
1030 reactions and 820 genes.

- NAD(P)+ + xylitol <=> aldehydo-D-xylose + H+ + NAD(P)H in the CCO-CYTOSOL. no name ENZRXN-17602, encoded by PfusFM041S008-2g02187.
- S-adenosyl-L-methionine + a uracil2843 in 25S rRNA => S-adenosyl-L-homocysteine + an N3-methyluracil2843 in 25S rRNA + H+ in the CCO-CYTOSOL. no name ENZRXN3O-11523, encoded by PfusFM041S030-1g05737.
- maleimide + H2O <=> maleamate + H+ in the CCO-CYTOSOL. no name _3.5.2.16-RXN, encoded by PfusFM041S002-1g00585 or PfusFM041S111-1g11762.
- 2 hydrogen peroxide => 2 H2O + oxygen in the CCO-PERI-BAC. hydrogen-peroxide:hydrogen-peroxide oxidoreductase, encoded by PfusFM041S077-1g10085 or PfusFM041S082-1g10374 or PfusFM041S216-1g14014 or PfusFM041S223-1g14093.
- phosphate + a purine ribonucleoside <=> alpha-D-ribose-1-phosphate + a purine base in the CCO-CYTOSOL. no name PNP-ENZRXN, encoded by PfusFM041S240-1g14283.
- phosphate + a purine 2'-deoxyribonucleoside <=> 2-deoxy-alpha-D-ribose 1-phosphate + a purine base in the CCO-CYTOSOL. no name RXN-14029, encoded by PfusFM041S240-1g14283.
- alpha,alpha-trehalose + H2O => 2 D-glucopyranose in the CCO-EXTRACELLULAR. alpha,alpha-trehalose glucohydrolase, encoded by PfusFM041S040-1g06945.
- ATP [CCO-CYTOSOL] + Na+ [CCO-CYTOSOL] + H2O [CCO-CYTOSOL] + K+ [CCO-EXTRACELLULAR] => ADP [CCO-CYTOSOL] + K+ [CCO-CYTOSOL] + H+ [CCO-CYTOSOL] + phosphate [CCO-CYTOSOL] + Na+ [CCO-EXTRACELLULAR]. no name _3.6.3.9-RXN, encoded by PfusFM041S068-3g09523.
- ATP + an L-1-phosphatidyl-inositol => a 1-phosphatidyl-1D-myo-inositol 3-phosphate + ADP in the CCO-CYTOSOL. ATP:1-phosphatidyl-1D-myo-inositol 3-phosphotransferase, encoded by PfusFM041S074-1g09873.
- H2O + 4-deoxy-beta-D-gluc-4-enuronosyl-(1,4)-N-acetyl--D-galactosamine 6-sulfate <=> 4-deoxy-L-threo-hex-4-enopyranuronate + N-acetyl-D-galactosamine 6-O-sulfate in the CCO-CYTOSOL. no name ENZRXN-23711, encoded by PfusFM041S082-1g10343.
- 4-deoxy-beta-D-gluc-4-enuronosyl-(1,4)-N-acetyl-D-galactosamine + H2O <=> 4-deoxy-L-threo-hex-4-enopyranuronate + N-acetyl-D-galactosamine in the CCO-CYTOSOL. no name ENZRXN-23712, encoded by PfusFM041S082-1g10343.
- melibiose + H2O => alpha-D-glucopyranose + beta-D-galactose in the CCO-CYTOSOL. melibiose galactohydrolase, encoded by PfusFM041S043-2g07302.
- ATP + alpha-D-glucopyranose => alpha-D-glucose 6-phosphate + ADP in the CCO-CYTOSOL. ATP:alpha-D-glucose 6-phosphotransferase, encoded by PfusFM041S025-1g05026 or PfusFM041S025-1g05027.
- alpha-D-glucose 6-phosphate => 1D-myo-inositol 3-monophosphate in the CCO-CYTOSOL. 1D-myo-inositol-3-phosphate lyase (isomerizing), encoded by PfusFM041S095-1g11091.
- alpha-D-glucopyranose 1-phosphate <=> alpha-D-glucose 6-phosphate in the CCO-CYTOSOL. alpha-D-glucose 1-phosphate 1,6-phosphomutase, encoded by PfusFM041S012-1g02928.
- NADP+ + alpha-D-glucose 6-phosphate => NADPH + 6-phospho D-glucono-1,5-lactone in the CCO-CYTOSOL. glucose-6-phosphate 1-dehydrogenase, encoded by PfusFM041S009-1g02312 or PfusFM041S009-1g02313.
- alpha-D-glucose 6-phosphate <=> beta-D-fructofuranose 6-phosphate in the CCO-CYTOSOL. alpha-D-glucose 6-phosphate ketol-isomerase, encoded by PfusFM041S042-1g07160.
- beta-D-fructofuranose 6-phosphate <=> beta-D-glucose 6-phosphate in the CCO-CYTOSOL. beta-D-glucose 6-phosphate ketol-isomerase, encoded by PfusFM041S042-1g07160.
- beta-D-fructofuranose 6-phosphate + L-glutamine => alpha-D-glucosamine 6-phosphate + L-glutamate in the CCO-CYTOSOL. glucosamine-fructose-6-phosphate aminotransferase, encoded by PfusFM041S040-2g07040.
- alpha-D-glucosamine 6-phosphate + acetyl-CoA <=> N-acetyl-D-mannosamine 6-phosphate + CoA in the CCO-CYTOSOL. acetyl-CoA:D-glucosamine-6-phosphate N-acetyltransferase, encoded by PfusFM041S046-1g07602.
- H2O + N-acetyl-D-mannosamine 6-phosphate => acetate + alpha-D-glucosamine 6-phosphate in the CCO-CYTOSOL. N-acetyl-D-glucosamine-6-phosphate amidohydrolase, encoded by PfusFM041S056-1g08582.
- N8-acetylspermidine + H2O <=> spermidine + acetate in the CCO-CYTOSOL. no name ACETYLSPERMIDINE-DEACETYLASE-RXN, encoded by PfusFM041S029-1g05543.
- H2O + a 6-(N-acetyl-D-glucosaminyl)-1-phosphatidyl-1D-myo-inositol <=> acetate + 6-(alpha-D-glucosaminyl)-1-phosphatidyl-1D-myo-inositol in the CCO-CYTOSOL. no name _3.1.1.69-RXN, encoded by PfusFM041S093-1g10959.
- CoA + ATP + acetate => acetyl-CoA + AMP + diphosphate in the CCO-CYTOSOL. acetate:CoA ligase (AMP-forming), encoded by PfusFM041S026-1g05171.
- H2O + acetyl-CoA => acetate + CoA in the CCO-CYTOSOL. acetyl-CoA hydrolase, encoded by PfusFM041S126-2g12299.
- citrate <=> oxaloacetate + acetate in the CCO-CYTOSOL. no name CITLY-ENZRXN, no gene assigned.
- H2O + a [histone]-N6-acetyl-L-lysine <=> a [histone]-L-lysine + acetate in the CCO-CYTOSOL. no name _3.5.1.98-RXN, encoded by PfusFM041S001-1g00020 or PfusFM041S001-1g00140 or PfusFM041S063-1g09117.
- H2O + ethyl acetate <=> acetate + ethanol + H+ in the CCO-CYTOSOL. no name ENZRXN-24729, encoded by PfusFM041S033-1g06116 or PfusFM041S044-1g07445.
- ethanol + oleate + H+ <=> H2O + ethyl oleate in the CCO-CYTOSOL. no name ENZRXN-20431, encoded by PfusFM041S076-1g10009 or PfusFM041S076-1g10010 or PfusFM041S083-1g10406 or PfusFM041S156-1g13024.
- cocaine + ethanol <=> methanol + cocaethylene in the CCO-CYTOSOL. no name ENZRXN-20433, encoded by PfusFM041S076-1g10009 or PfusFM041S076-1g10010 or PfusFM041S083-1g10406 or PfusFM041S156-1g13024.
- methanol + hydrogen peroxide => formaldehyde + 2 H2O in the CCO-CYTOSOL. no name RXN-14189, encoded by PfusFM041S040-1g06946 or PfusFM041S052-2g08250 or PfusFM041S077-1g10085 or PfusFM041S213-1g13986.
- a [histone]-L-lysine + acetyl-CoA <=> CoA + H+ + a [histone]-N6-acetyl-L-lysine in the CCO-CYTOSOL. no name ENZRXN66-5767, encoded by PfusFM041S026-1g05152 or PfusFM041S048-2g07890.
- (S)-malate + NAD+ <=> NADH + oxaloacetate + H+ in the CCO-CYTOSOL. malate dehydrogenation, encoded by PfusFM041S011-2g02652 or PfusFM041S070-1g09614 or PfusFM041S313-1g14823.
- H2O + H+ + 2-iminosuccinate <=> ammonium + oxaloacetate in the CCO-CYTOSOL. no name RXN-9771, no gene assigned.
- a carboxylated-biotinylated [BCCP dimer] + acetyl-CoA <=> malonyl-CoA + holo-[carboxylase] in the CCO-CYTOSOL. acetyl-CoA:carbon-dioxide ligase (ADP-forming), encoded by PfusFM041S085-1g10522.
- 19 H+ + 9 malonyl-CoA + 11 NADPH + lovastatin nonaketide synthase + S-adenosyl-L-methionine => 6 H2O + dihydromonacolin L-[lovastatin nonaketide synthase] + S-adenosyl-L-homocysteine + 11 NADP+ + 9 CO2 + 9 CoA in the CCO-CYTOSOL. no name ENZRXN-22974, encoded by (PfusFM041S117-1g11996 or PfusFM041S043-2g07293 or PfusFM041S017-2g03866 or PfusFM041S010-1g02460 or PfusFM041S038-1g06730) and (PfusFM041S034-1g06237 or PfusFM041S018-2g04029 or PfusFM041S117-1g11998 or PfusFM041S071-2g09693 or PfusFM041S031-2g05909 or PfusFM041S032-1g06003 or PfusFM041S158-1g13080 or PfusFM041S016-1g03590 or PfusFM041S003-2g01089 or PfusFM041S038-1g06732 or PfusFM041S289-1g14680 or PfusFM041S035-2g06447 or PfusFM041S013-3g03179 or PfusFM041S017-2g03869 or PfusFM041S010-1g02459 or PfusFM041S104-1g11485).
- holo-[carboxylase] + CO2 + H2O + ATP => phosphate + ADP + a carboxylated-biotinylated [BCCP dimer] in the CCO-CYTOSOL. biotin-carboxyl-carrier-protein:carbon-dioxide ligase (ADP-forming), encoded by PfusFM041S085-1g10522.
- acetyl-CoA + a beta-D-galactoside <=> CoA + a 6-acetyl-beta-D-galactoside in the CCO-CYTOSOL. no name GALACTOACETYLTRAN-ENZRXN, encoded by PfusFM041S159-1g13084.
- maltose + acetyl-CoA => CoA + 6-O-acetyl-alpha-D-glucopyranosyl-(1rarr4)-D-glucose in the CCO-CYTOSOL. no name MALTACETYLTRAN-ENZRXN, encoded by PfusFM041S078-1g10138.
- acetyl-CoA + ATP + H2O + a cytidine34 in [elongator tRNAmet] <=> CoA + H+ + phosphate + ADP + an N4-acetylcytidine34 in [elongator tRNAmet] in the CCO-CYTOSOL. no name ENZRXN0-6583, encoded by PfusFM041S034-1g06244.
- an [eIF5A-precursor]-lysine + spermidine <=> an [eIF5A-precursor]-deoxyhypusine + H+ + propane-1,3-diamine in the CCO-CYTOSOL. no name ENZRXN-22934, encoded by PfusFM041S063-1g09148.
- N-acetyl-alpha-D-glucosamine 1-phosphate <=> N-acetyl-D-mannosamine 6-phosphate in the CCO-CYTOSOL. N-acetyl-D-glucosamine 1-phosphate 1,6-phosphomutase, encoded by PfusFM041S007-2g01917.
- beta-D-fructofuranose 6-phosphate <=> alpha-D-mannopyranose 6-phosphate in the CCO-CYTOSOL. D-mannose-6-phosphate aldose-ketose-isomerase, encoded by PfusFM041S030-1g05694.
- alpha-D-mannose 1-phosphate <=> alpha-D-mannopyranose 6-phosphate in the CCO-CYTOSOL. D-mannose 6-phosphate 1,6-phosphomutase, encoded by PfusFM041S001-2g00513.
- alpha-D-mannopyranose 6-phosphate <=> beta-D-mannopyranose 6-phosphate in the CCO-CYTOSOL. no name ENZRXN-22046, encoded by PfusFM041S023-2g04753.
- H2O + beta-D-galactose + oxygen => hydrogen peroxide + D-galactonate in the CCO-CYTOSOL. D-galactose:oxygen 6-oxidoreductase, encoded by PfusFM041S033-1g06167 or PfusFM041S033-1g06179 or PfusFM041S033-1g06192.
- NADPH + beta-D-galactose <=> NADP+ + galactitol in the CCO-CYTOSOL. galactitol:NADP+ 1-oxidoreductase, encoded by PfusFM041S008-2g02187.
- sphinganine (C20) + stearoyl-CoA => cerebrin 2 (comp. C) + CoA in the CCO-CYTOSOL. ceramide synthase, encoded by PfusFM041S049-3g07951.
- AMP + H2O => phosphate + adenosine in the CCO-CYTOSOL. no name ENZRXN-12183, encoded by PfusFM041S218-1g14045 or PfusFM041S218-1g14046.
- a uridine38-40 in tRNA <=> a pseudouridine38-40 in tRNA in the CCO-CYTOSOL. no name ENZRXN0-3782, encoded by PfusFM041S078-1g10140.
- a cytosine2870 in 25S rRNA + S-adenosyl-L-methionine => H+ + a 5-methylcytosine2870 in 25S rRNA + S-adenosyl-L-homocysteine in the CCO-CYTOSOL. no name ENZRXN3O-11521, encoded by PfusFM041S063-1g09146.
- no name D-arabinofuranose + NAD+ => D-arabinono-1,4-lactone + NADH in the CCO-CYTOSOL. D-arabinose:NAD+ 1-oxidoreductase, encoded by PfusFM041S237-1g14256 or PfusFM041S237-1g14257.
- dCMP + H2O => phosphate + 2'-deoxycytidine in the CCO-CYTOSOL. no name ENZRXN0-6430, encoded by PfusFM041S218-1g14045 or PfusFM041S218-1g14046.
- a D-hexose + ATP <=> ADP + H+ + D-hexose 6-phosphate in the CCO-CYTOSOL. no name ENZRXN66-1549, encoded by PfusFM041S025-1g05027.
- adenine2142 in 25S rRNA + S-adenosyl-L-methionine => S-adenosyl-L-homocysteine + N1-methyladenine2142 in 25S rRNA + H+ in the CCO-CYTOSOL. no name RXN-14549, encoded by PfusFM041S011-4g02762.
- ATP + NADH => NADPH + ADP in the CCO-MIT-LUM. ATP:NADH 2apos-phosphotransferase, encoded by PfusFM041S011-4g02721 or PfusFM041S011-4g02722.
- L-proline + FAD => FADH2 + (S)-1-pyrroline-5-carboxylate in the CCO-MIT-LUM. proline dehydrogenase, encoded by PfusFM041S155-1g13010.
- 4-chlorophenylacetonitrile + 2 H2O <=> 4-chlorophenylacetate + ammonium in the CCO-CYTOSOL. no name _3.5.5.5-RXN, encoded by PfusFM041S006-1g01639.
- oxygen + D-tryptophan => N-formyl-D-kynurenine in the CCO-CYTOSOL. no name RXN-8664, encoded by PfusFM041S065-1g09255 or PfusFM041S094-1g11000.
- oxygen + 2 R'C(R)SH => hydrogen peroxide + R'C(R)S-S(R)CR' in the CCO-CYTOSOL. no name ENZRXN-18741, encoded by PfusFM041S092-1g10901.
- H2O + 2-[2-O-(alpha-D-mannopyranosyl)-(1rarr2)-alpha-D-glucopyranosyl]-3-phospho-D-glycerate => 2-[2-O-(alpha-D-mannopyranosyl)-(1rarr2)-alpha-D-glucopyranosyl]-D-glycerate + phosphate in the CCO-CYTOSOL. no name ENZRXN-18562, encoded by PfusFM041S218-1g14046.
- S-adenosyl-L-methionine + a uracil2634 in 25S rRNA => H+ + an N3-methyluracil2634 in 25S rRNA + S-adenosyl-L-homocysteine in the CCO-CYTOSOL. no name ENZRXN3O-11524, encoded by PfusFM041S011-4g02747.
- H2O + a peptide with a penultimate glycine => a peptide with a C-terminal glycine + an amino acid in the CCO-CYTOSOL. no name GLY-X-CARBOXYPEPTIDASE-RXN, encoded by PfusFM041S160-1g13117 or PfusFM041S167-1g13277.
- a 5-L-glutamyl-[peptide] + an amino acid <=> a peptide + a 5-L-glutamyl-amino acid in the CCO-CYTOSOL. no name ENZRXN66-2528, encoded by PfusFM041S010-2g02614.
- (S)-2-acetolactate => 3-hydroxy-3-methyl-2-oxobutanoate in the CCO-MIT-LUM. (S)-2-acetolactate methylmutase, encoded by PfusFM041S065-1g09268 or PfusFM041S065-1g09269.
- NADPH + 3-hydroxy-3-methyl-2-oxobutanoate => (2R)-2,3-dihydroxy-3-methylbutanoate + NADP+ in the CCO-MIT-LUM. (R)-2,3-dihydroxy-3-methylbutanoate:NADP+ oxidoreductase (isomerizing), encoded by PfusFM041S065-1g09268 or PfusFM041S065-1g09269.
- H2O + alpha-lactose => alpha-D-glucopyranose + beta-D-galactose in the CCO-EXTRACELLULAR. lactose galactohydrolase, encoded by PfusFM041S001-2g00506 or PfusFM041S010-2g02587 or PfusFM041S033-1g06212 or PfusFM041S041-1g07073.
- L-tyrosine + ATP + transfer RNA => an L-tyrosyl-[tRNAtyr] + diphosphate + AMP in the CCO-CYTOSOL. L-tyrosine:tRNA(Tyr) ligase (AMP-forming), encoded by PfusFM041S002-2g00788.
- (2R,3S)-3-isopropylmalate + NAD+ => NADH + 4-methyl-2-oxopentanoate + CO2 in the CCO-CYTOSOL. no name ENZRXN-25241, encoded by PfusFM041S024-2g04973.
- NADP+ + (R)-2-hydroxy-4-methylpentanoate <=> NADPH + 4-methyl-2-oxopentanoate + H+ in the CCO-CYTOSOL. no name ENZRXN-24658, encoded by PfusFM041S041-1g07052.
- H2O + H+ + 5-fluorocytosine <=> ammonium + 5-fluorouracil in the CCO-CYTOSOL. no name ENZRXN-21364, encoded by PfusFM041S101-1g11356.
- CoA + 4-hydroxyphenoxyacetate + ATP => AMP + 4-hydroxyphenoxyacetyl-CoA + diphosphate in the CCO-PERI-BAC. 4-hydroxyphenoxyacetate:CoA ligase, encoded by PfusFM041S070-1g09620.
- NAD+ + glycolate => NADH + glyoxylate in the CCO-PERI-BAC. glycolate:NAD+ oxidoreductase, encoded by PfusFM041S070-1g09613.
- H2O + 3-phospho-L-serine => L-serine + phosphate in the CCO-CYTOSOL. no name ENZRXN66-18789, encoded by PfusFM041S009-1g02297.
- a peptide with N-terminal L-glutamine <=> ammonium + a peptide with N-terminal 5-oxo-L-proline in the CCO-CYTOSOL. no name GLUTAMINYL-PEPTIDE-CYCLOTRANSFERASE-RXN, encoded by PfusFM041S076-1g10047.
- oxygen + 3-aci-nitropropanoate + H2O => hydrogen peroxide + 3-oxopropanoate + nitrite in the CCO-CYTOSOL. no name _3-ACI-NITROPROPANOATE-OXIDASE-RXN, encoded by PfusFM041S074-1g09866 or PfusFM041S127-1g12329.
- N-acetyl-beta-neuraminate => pyruvate + N-acetyl-beta-D-mannosamine in the CCO-CYTOSOL. no name ENZRXN-22535, encoded by PfusFM041S057-1g08614.
- oxygen + 2 L-cysteine => L-cystine + hydrogen peroxide in the CCO-CYTOSOL. sulfhydryl oxidase (Sox), encoded by PfusFM041S046-1g07686.
- NAD+ + D-Iditol <=> keto-D-sorbose + H+ + NADH in the CCO-CYTOSOL. no name ENZRXN-18338, encoded by PfusFM041S006-2g01755.
- 2 hydrogen peroxide => oxygen + 2 H2O in the CCO-EXTRACELLULAR. hydrogen-peroxide:hydrogen-peroxide oxidoreductase, encoded by PfusFM041S052-2g08250 or PfusFM041S052-2g08255 or PfusFM041S213-1g13986.
- ATP + transfer RNA + L-leucine => an L-leucyl-[tRNAleu] + AMP + diphosphate in the CCO-CYTOSOL. L-leucine:tRNA(Leu) ligase (AMP-forming), encoded by PfusFM041S014-2g03339.
- H2O + N-methyl-L-tryptophan + oxygen => hydrogen peroxide + formaldehyde + L-tryptophan in the CCO-CYTOSOL. no name SARCOX-ENZRXN, encoded by PfusFM041S055-1g08521.
- L-tryptophan + transfer RNA + ATP => AMP + an L-tryptophanyl-[tRNAtrp] + diphosphate in the CCO-CYTOSOL. L-tryptophan -tRNA(Trp) ligase (AMP-forming), encoded by PfusFM041S018-2g04000.
- (3R)-hydroxy-undecanoyl-CoA + NAD+ => NADH + 3-oxoundecanoyl-CoA in the CCO-PERI-BAC. 3-hydroxyacyl-CoA dehydrogenase, encoded by PfusFM041S117-1g12008.
- 3-oxoundecanoyl-CoA + CoA => acetyl-CoA + nonanoyl-CoA in the CCO-PERI-BAC. acetyl-CoA C-acyltransferase, encoded by PfusFM041S016-2g03709 or PfusFM041S030-1g05796.
- oxygen + nonanoyl-CoA => 2-trans-nonenoyl-CoA + hydrogen peroxide in the CCO-PERI-BAC. peroxisomal fatty-acyl coenzyme A oxidase, encoded by PfusFM041S149-1g12875 or PfusFM041S156-1g13029.
- 2-trans-nonenoyl-CoA + H2O => (3R)-hydroxy-nonanoyl-CoA in the CCO-PERI-BAC. enoyl-CoA hydratase, encoded by PfusFM041S034-1g06340.
- NAD+ + (3R)-hydroxy-nonanoyl-CoA => NADH + 3-oxononanoyl-CoA in the CCO-PERI-BAC. 3-hydroxyacyl-CoA dehydrogenase, encoded by PfusFM041S117-1g12008.
- 3-oxononanoyl-CoA + CoA => acetyl-CoA + heptanoyl-CoA in the CCO-PERI-BAC. acetyl-CoA C-acyltransferase, encoded by PfusFM041S016-2g03709 or PfusFM041S030-1g05796.
- 2 an oxidized c-type cytochrome + (S)-lactate => 2 a reduced c-type cytochrome + pyruvate in the CCO-MIT-LUM. (S)-lactate:ferricytochrome-c 2-oxidoreductase, encoded by PfusFM041S017-2g03826.
- carbamoyl phosphate + L-ornithine <=> H+ + phosphate + L-citrulline in the CCO-CYTOSOL. no name ENZRXN-841, encoded by PfusFM041S036-1g06516.
- a protein with reduced sulfide groups <=> a protein with oxidized disulfide bonds in the CCO-CYTOSOL. no name DISULFOXRED-ENZRXN, encoded by PfusFM041S003-2g00995.
- H2O + a generic polynucleotide substrate => a 5'-phosphomononucleotide + a 5'-phosphooligonucleotide in the CCO-CYTOSOL. no name _3.1.30.1-RXN, encoded by PfusFM041S138-3g12608.
- FAD + icosanoyl-CoA => FADH2 + trans-C20-2-enoyl-CoA in the CCO-MIT-LUM. acyl-CoA dehydrogenase, encoded by PfusFM041S028-6g05507 or PfusFM041S028-6g05513 or PfusFM041S028-6g05524.
- 1,2-propanediol 1-phosphate + NAD+ <=> NADH + hydroxyacetone phosphate + H+ in the CCO-CYTOSOL. no name PROPANEDIOL-PHOSPHATE-DEHYDROGENASE-RXN, encoded by PfusFM041S109-1g11691.
- an N6-L-threonylcarbamoyladenine37 in tRNA + ATP <=> phosphate + ADP + a cyclic N6-L-threonylcarbamoyladenosine 37 in tRNA + H+ in the CCO-CYTOSOL. no name ENZRXN0-7867, encoded by PfusFM041S022-4g04663.
- L-iditol + NAD+ <=> keto-L-sorbose + H+ + NADH in the CCO-CYTOSOL. no name ENZRXN-12099, encoded by PfusFM041S041-1g07053.
- keto-L-sorbose + NADH => NAD+ + D-sorbitol in the CCO-CYTOSOL. D-sorbitol dehydrogenase (acceptor), encoded by PfusFM041S041-1g07053.
- a c-type cytochrome <=> heme c + an apo-[c-type cytochrome] in the CCO-CYTOSOL. no name HOLOCYTOCHROME-C-SYNTHASE-RXN, encoded by PfusFM041S052-1g08197.
- oxygen + NADPH => NADP+ + hydrogen peroxide in the CCO-CYTOSOL. NADPH:oxygen oxidoreductase, encoded by PfusFM041S024-1g04928.
- UDP-alpha-D-galactose + di-mannosyl-inositol-P-ceramide => UDP + galactosyl-dimannosyl-inositol-P-ceramide in the CCO-CYTOSOL. galactosyltransferase, encoded by PfusFM041S045-1g07491.
- galactosyl-dimannosyl-inositol-P-ceramide + UDP-alpha-D-galactose => UDP + digalactosyl-dimannosyl-inositol-P-ceramide in the CCO-CYTOSOL. galactosyltransferase, encoded by PfusFM041S045-1g07491.
- UDP-alpha-D-galactose + digalactosyl-dimannosyl-inositol-P-ceramide => trigalactosyldimannosylinositol-P-ceramide + UDP in the CCO-CYTOSOL. galactosyltransferase, encoded by PfusFM041S045-1g07491.
- hexanoyl-CoA + FAD => FADH2 + trans-hex-2-enoyl-CoA in the CCO-MIT-LUM. acyl-CoA dehydrogenase, encoded by PfusFM041S028-6g05507 or PfusFM041S028-6g05513 or PfusFM041S028-6g05524.
- a D-aminoacyl-[tRNA] + H2O => H+ + a D-amino acid + an uncharged tRNA in the CCO-CYTOSOL. no name ENZRXN-22303, encoded by PfusFM041S018-1g03943.
- a phosphorylase a + 4 H2O => phosphate + a phosphorylase b in the CCO-CYTOSOL. no name PHOSPHORYLASE-PHOSPHATASE-RXN, encoded by PfusFM041S012-1g02842.
- a 2,3,4-saturated fatty acyl CoA + H2O => H+ + CoA + a 2,3,4-saturated fatty acid in the CCO-PERI-BAC. no name ENZRXN0-6436, encoded by PfusFM041S033-1g06131 or PfusFM041S040-1g06959.
- 4alpha-carboxy-5alpha-cholesta-8,24-dien-3beta-ol => CO2 + zymosterol in the CCO-CYTOSOL. C-4 sterol decarboxylase (ERG26), encoded by PfusFM041S136-2g12573.
- L-valine + ATP + transfer RNA => an L-valyl-[tRNAval] + diphosphate + AMP in the CCO-CYTOSOL. L-valine:tRNAVal ligase (AMP-forming), encoded by PfusFM041S097-1g11183.
- (3S)-3-hydroxy-L-arginine <=> H+ + (2S,3R)-capreo-mycidine 5 + H2O in the CCO-CYTOSOL. no name RXN-14636, encoded by PfusFM041S001-1g00208 or PfusFM041S047-1g07702 or PfusFM041S054-1g08439.
- a [protein]-L-beta-isoaspartate + S-adenosyl-L-methionine => a protein L-beta-isoaspartate alpha-methyl ester + S-adenosyl-L-homocysteine in the CCO-CYTOSOL. no name ENZRXN66-1180, encoded by PfusFM041S112-1g11802.
- CoA + octanoate + ATP => diphosphate + AMP + octanoyl-CoA in the CCO-PERI-BAC. long-chain-fatty-acid--CoA ligase 2, encoded by PfusFM041S022-4g04641 or PfusFM041S022-4g04642.
- cocaine + H2O => methanol + benzoylecgonine + H+ in the CCO-CYTOSOL. no name ENZRXN-20432, encoded by PfusFM041S076-1g10009 or PfusFM041S076-1g10010 or PfusFM041S083-1g10406 or PfusFM041S156-1g13024.
- ADP-D-ribose + diphosphate => H+ + ATP + D-ribose 5-phosphate in the CCO-CYTOSOL. no name ENZRXN66-19861, encoded by PfusFM041S014-2g03317 or PfusFM041S022-3g04611.
- a polypeptide + H2O => a peptide in the CCO-CYTOSOL. no name _3.4.24.56-RXN, encoded by PfusFM041S063-1g09115.
- 5',5'''-diadenosine hexaphosphate + H2O <=> AMP + H+ + adenosine pentaphosphate in the CCO-CYTOSOL. no name ENZRXN-17149, encoded by PfusFM041S084-1g10487.
- [tyrosine-3-monooxygenase] + ATP <=> ADP + phosphorylated [tyrosine-3-monooxygenase] in the CCO-CYTOSOL. no name _2.7.11.6-RXN, encoded by PfusFM041S066-2g09315 or PfusFM041S093-1g10951.
- H2O + L(or D)-O-phosphoserine + H+ => serine + phosphate in the CCO-CYTOSOL. no name ENZRXN66-1226, encoded by PfusFM041S009-1g02297.
- alpha-D-Man-(1rarr2)-alpha-D-Man-(1rarr2)-alpha-D-Man-(1rarr3)-[alpha-D-Man-(1rarr6)]-beta-D-Man-(1rarr4)-beta-D-GlcNAc-(1rarr4)-alpha-D-GlcNAc-diphosphodolichol + a dolichyl beta-D-mannosyl phosphate => a dolichyl phosphate + alpha-D-Man-(1rarr2)-alpha-D-Man-(1rarr2)-alpha-D-Man-(1rarr3)-[alpha-D-Man-(1rarr3)-alpha-D-Man-(1rarr6)]-beta-D-Man-(1rarr4)-beta-D-GlcNAc-(1rarr4)-alpha-D-GlcNAc-diphosphodolichol + H+ in the CCO-RGH-ER-LUM. no name ENZRXN-7428, encoded by PfusFM041S004-2g01191.
- alpha-D-Man-(1rarr2)-alpha-D-Man-(1rarr2)-alpha-D-Man-(1rarr3)-[alpha-D-Man-(1rarr3)-alpha-D-Man-(1rarr6)]-beta-D-Man-(1rarr4)-beta-D-GlcNAc-(1rarr4)-alpha-D-GlcNAc-diphosphodolichol + a dolichyl beta-D-mannosyl phosphate => alpha-D-Man-(1rarr2)-alpha-D-Man-(1rarr2)-alpha-D-Man-(1rarr3)-[alpha-D-Man-(1rarr2)-alpha-D-Man-(1rarr3)-alpha-D-Man-(1rarr6)]-beta-D-Man-(1rarr4)-beta-D-GlcNAc-(1rarr4)-alpha-D-GlcNAc-diphosphodolichol + H+ + a dolichyl phosphate in the CCO-RGH-ER-LUM. no name ENZRXN-7429, encoded by PfusFM041S041-1g07122.
- a dolichyl beta-D-mannosyl phosphate + alpha-D-Man-(1rarr2)-alpha-D-Man-(1rarr2)-alpha-D-Man-(1rarr3)-[alpha-D-Man-(1rarr2)-alpha-D-Man-(1rarr3)-alpha-D-Man-(1rarr6)]-beta-D-Man-(1rarr4)-beta-D-GlcNAc-(1rarr4)-alpha-D-GlcNAc-diphosphodolichol => a dolichyl phosphate + alpha-D-Man-a-(1rarr2)-alpha-D-Man-(1rarr2)-alpha-D-Man-(1rarr3)-[alpha-D-Man-(1rarr2)-alpha-D-Man-(1rarr3)-[alpha-D-Man-(1rarr6)]-alpha-D-Man-(1rarr6)]-beta-D-Man-(1rarr4)-beta-D-GlcNAc-(1rarr4)-alpha-D-GlcNAc-diphosphodolichol + H+ in the CCO-RGH-ER-LUM. no name ENZRXN-7430, encoded by PfusFM041S014-2g03302.
- alpha-D-Man-a-(1rarr2)-alpha-D-Man-(1rarr2)-alpha-D-Man-(1rarr3)-[alpha-D-Man-(1rarr2)-alpha-D-Man-(1rarr3)-[alpha-D-Man-(1rarr6)]-alpha-D-Man-(1rarr6)]-beta-D-Man-(1rarr4)-beta-D-GlcNAc-(1rarr4)-alpha-D-GlcNAc-diphosphodolichol + a dolichyl beta-D-mannosyl phosphate => a dolichyl phosphate + alpha-D-Man-(1rarr2)-alpha-D-Man-(1rarr2)-alpha-D-Man-(1rarr3)-[alpha-D-Man-(1rarr2)-alpha-D-Man-(1rarr3)-[alpha-D-Man-(1rarr2)-alpha-D-Man-(1rarr6)]-alpha-D-Man-(1rarr6)]-beta-D-Man-(1rarr4)-beta-D-GlcNAc-(1rarr4)-alpha-D-GlcNAc-diphosphodolichol + H+ in the CCO-RGH-ER-LUM. no name ENZRXN-13170, encoded by PfusFM041S041-1g07122.
- alpha-D-Man-(1rarr2)-alpha-D-Man-(1rarr2)-alpha-D-Man-(1rarr3)-[alpha-D-Man-(1rarr2)-alpha-D-Man-(1rarr3)-[alpha-D-Man-(1rarr2)-alpha-D-Man-(1rarr6)]-alpha-D-Man-(1rarr6)]-beta-D-Man-(1rarr4)-beta-D-GlcNAc-(1rarr4)-alpha-D-GlcNAc-diphosphodolichol + a dolichyl beta-D-glucosyl phosphate => a dolichyl phosphate + H+ + alpha-D-Glc-(1rarr3)-alpha-D-Man-(1rarr2)-alpha-D-Man-(1rarr2)-alpha-D-Man-(1rarr3)-[alpha-D-Man-(1rarr2)-alpha-D-Man-(1rarr3)-[alpha-D-Man-(1rarr2)-alpha-D-Man-(1rarr6)]-alpha-D-Man-(1rarr6)]-beta-D-Man-(1rarr4)-beta-D-GlcNAc-(1rarr4)-alpha-D-GlcNAc-diphosphodolichol in the CCO-RGH-ER-LUM. no name ENZRXN-7431, encoded by PfusFM041S016-1g03571.
- alpha-D-Glc-(1rarr3)-alpha-D-Man-(1rarr2)-alpha-D-Man-(1rarr2)-alpha-D-Man-(1rarr3)-[alpha-D-Man-(1rarr2)-alpha-D-Man-(1rarr3)-[alpha-D-Man-(1rarr2)-alpha-D-Man-(1rarr6)]-alpha-D-Man-(1rarr6)]-beta-D-Man-(1rarr4)-beta-D-GlcNAc-(1rarr4)-alpha-D-GlcNAc-diphosphodolichol + a dolichyl beta-D-glucosyl phosphate => alpha-D-Glc-(1rarr3)-alpha-D-Glc-(1rarr3)-alpha-D-Man-(1rarr2)-alpha-D-Man-(1rarr2)-alpha-D-Man-(1rarr3)-[alpha-D-Man-(1rarr2)-alpha-D-Man-(1rarr3)-[alpha-D-Man-(1rarr2)-alpha-D-Man-(1rarr6)]-alpha-D-Man-(1rarr6)]-beta-D-Man-(1rarr4)-beta-D-GlcNAc-(1rarr4)-alpha-D-GlcNAc-diphosphodolichol + H+ + a dolichyl phosphate in the CCO-RGH-ER-LUM. dolichyl-P-Glc:Glc1Man2GlcNAc2-PPdolichol alpha-1,3-glucosyltransferase, encoded by PfusFM041S028-5g05500.
- alpha-D-Glc-(1rarr3)-alpha-D-Glc-(1rarr3)-alpha-D-Man-(1rarr2)-alpha-D-Man-(1rarr2)-alpha-D-Man-(1rarr3)-[alpha-D-Man-(1rarr2)-alpha-D-Man-(1rarr3)-[alpha-D-Man-(1rarr2)-alpha-D-Man-(1rarr6)]-alpha-D-Man-(1rarr6)]-beta-D-Man-(1rarr4)-beta-D-GlcNAc-(1rarr4)-alpha-D-GlcNAc-diphosphodolichol + a dolichyl beta-D-glucosyl phosphate => H+ + alpha-D-Glc-(1rarr2)-alpha-D-Glc-(1rarr3)-alpha-D-Glc-(1rarr3)-alpha-D-Man-(1rarr2)-alpha-D-Man-(1rarr2)-alpha-D-Man-(1rarr3)-[alpha-D-Man-(1rarr2)-alpha-D-Man-(1rarr3)-[alpha-D-Man-(1rarr2)-alpha-D-Man-(1rarr6)]-alpha-D-Man-(1rarr6)]-beta-D-Man-(1rarr4)-beta-D-GlcNAc-(1rarr4)-alpha-D-GlcNAc-diphosphodolichol + a dolichyl phosphate in the CCO-RGH-ER-LUM. no name ENZRXN-7433, encoded by PfusFM041S016-1g03646.
- FAD + octanoyl-CoA => FADH2 + trans-oct-2-enoyl-CoA in the CCO-MIT-LUM. acyl-CoA dehydrogenase, encoded by PfusFM041S028-6g05507 or PfusFM041S028-6g05513 or PfusFM041S028-6g05524.
- a uridine13 in tRNA => a pseudouridine13 in tRNA in the CCO-CYTOSOL. no name ENZRXN0-3781, encoded by PfusFM041S033-1g06188.
- NADPH + H+ + oxygen + benzoate => H2O + 4-hydroxybenzoate_CCO-CYTOSOL + NADP+ in the CCO-CYTOSOL. no name ENZRXN-17504, encoded by PfusFM041S050-1g08009.
- an isoprenoid diphosphate + 4-hydroxybenzoate_CCO-CYTOSOL <=> diphosphate + a 4-hydroxy-3-polyprenylbenzoate in the CCO-CYTOSOL. no name ENZRXN-20156, encoded by PfusFM041S011-5g02809.
- an all-trans-polyisoprenyl diphosphate + 4-hydroxybenzoate_CCO-CYTOSOL => diphosphate + a 4-hydroxy-3-polyprenylbenzoate in the CCO-CYTOSOL. polyisopentenylpyrolinate:4-hydroxybenzoate nonaprenyltransferase, encoded by PfusFM041S011-5g02809.
- alpha,alpha-trehalose <=> maltose in the CCO-CYTOSOL. maltose alpha-D-glucosylmutase, encoded by PfusFM041S007-2g01990.
- maltose + H2O => 2 alpha-D-glucopyranose in the CCO-CYTOSOL. maltose glucohydrolase, encoded by PfusFM041S021-1g04392.
- maltose + maltotriose => maltotetraose + beta-D-glucopyranose in the CCO-CYTOSOL. amylo-1,6-glucosidase, encoded by PfusFM041S064-1g09190.
- 3-sulfinoalanine + H2O => H+ + L-alanine + sulfite in the CCO-CYTOSOL. no name ENZRXN0-7643, encoded by PfusFM041S037-1g06691.
- adenine645 in 25S rRNA + S-adenosyl-L-methionine => S-adenosyl-L-homocysteine + N1-methyladenine645 in 25S rRNA + H+ in the CCO-CYTOSOL. no name RXN-14550, encoded by PfusFM041S016-2g03724.
- an N-terminal-(A/S)PK-[protein] + 3 S-adenosyl-L-methionine => 3 H+ + 3 S-adenosyl-L-homocysteine + an N terminal N,N,N-trimethyl-(A/S)PK-[protein] in the CCO-CYTOSOL. no name ENZRXN-20209, encoded by PfusFM041S093-1g10972.
- dUMP + H2O => 2'-deoxyuridine + phosphate in the CCO-CYTOSOL. no name ENZRXN0-7653, encoded by PfusFM041S218-1g14045 or PfusFM041S218-1g14046.
- H2O + xylan => D-xylopyranose in the CCO-EXTRACELLULAR. D-xylose xylohydrolase, encoded by PfusFM041S024-2g04975.
- H2O + a phenol sulfate => H+ + a phenol + sulfate in the CCO-CYTOSOL. no name ENZRXN-19574, encoded by PfusFM041S068-2g09477 or PfusFM041S124-1g12246.
- dodecyl sulfate + H2O <=> sulfate + 1-dodecanol + H+ in the CCO-CYTOSOL. no name ENZRXN0-7869, encoded by PfusFM041S047-1g07796.
- phytate => myo-inositol + 6 phosphate in the CCO-CYTOSOL. myo-Inositol-hexakisphosphate 3-phosphohydrolase, encoded by PfusFM041S076-1g10002.
- ATP + a [protein]-N6-D-fructosyl-L-lysine <=> ADP + H+ + a [protein]-N6-(3-O-phospho-D-fructosyl)-L-lysine in the CCO-CYTOSOL. no name ENZRXN-18498, encoded by PfusFM041S094-1g11020.
- lauroyl-CoA + FAD => trans-dodec-2-enoyl-CoA + FADH2 in the CCO-MIT-LUM. acyl-CoA dehydrogenase, encoded by PfusFM041S028-6g05507 or PfusFM041S028-6g05513 or PfusFM041S028-6g05524.
- a dolichyl phosphate + UDP-alpha-D-glucose => a dolichyl beta-D-glucosyl phosphate + UDP in the CCO-CYTOSOL. no name ENZRXN-7442, encoded by PfusFM041S022-3g04606.
- transfer RNA + ATP + L-glutamine => an L-glutaminyl-[tRNAgln] + diphosphate + AMP in the CCO-CYTOSOL. L-glutamine:tRNA(Gln) ligase (AMP-forming), encoded by PfusFM041S001-2g00410.
- oxygen + NADPH + phenoxyacetate => NADP+ + 4-hydroxyphenoxyacetate + H2O in the CCO-CYTOSOL. phenoxyacetate 4-hydroxylase, encoded by PfusFM041S019-1g04151 or PfusFM041S034-1g06256.
- 2 (2E,6E)-farnesyl diphosphate + NADPH => NADP+ + squalene + 2 diphosphate in the CCO-CYTOSOL. squalene synthase, encoded by PfusFM041S061-1g08999.
- NADP+ + squalene + oxygen => H2O + (3S)-2,3-epoxy-2,3-dihydrosqualene + NADPH in the CCO-CYTOSOL. squalene,hydrogen-donor:oxygen oxidoreductase (2,3-epoxidizing), encoded by PfusFM041S022-1g04550.
- a RNA-DNA hybrid + H2O => DNA + a nucleoside 5'-monophosphate in the CCO-CYTOSOL. no name ENZRXN66-19860, encoded by PfusFM041S114-1g11889.
- H2O + 4-deoxy-beta-D-gluc-4-enuronosyl-2-sulfate-(1,3)-N-acetyl-beta-D-galactosamine => 5-dehydro-4-deoxy-2-O-sulfo-D-glucuronate + N-acetyl-D-galactosamine in the CCO-CYTOSOL. no name ENZRXN-21268, encoded by PfusFM041S082-1g10343.
- hydrogen peroxide + 2 H+ + 2 a reduced c-type cytochrome => 2 H2O + 2 an oxidized c-type cytochrome in the CCO-CYTOSOL. no name ENZRXN-21357, encoded by PfusFM041S023-1g04695.
- uridine2552 in 23S rRNA + S-adenosyl-L-methionine => a 2'-O-methyluridine2552 in 23S rRNA + H+ + S-adenosyl-L-homocysteine in the CCO-CYTOSOL. no name ENZRXN0-4261, encoded by PfusFM041S148-1g12855.
- digallate + H2O => H+ + 2 gallate in the CCO-CYTOSOL. no name ENZRXN-18972, encoded by PfusFM041S002-1g00618.
- a protein containing an (L-serine/L-threonine)-L-proline motif + ATP <=> a protein containing a phosphorylated (L-serine/L-threonine)-L-proline motif + H+ + ADP in the CCO-CYTOSOL. no name ENZRXN66-6098, encoded by PfusFM041S024-1g04882 or PfusFM041S035-2g06362 or PfusFM041S039-2g06918.
- H2O + L-saccharopine + oxygen => L-glutamate + (S)-2-amino-6-oxohexanoate + hydrogen peroxide in the CCO-CYTOSOL. no name ENZRXN-18494, encoded by PfusFM041S001-2g00295 or PfusFM041S007-2g01948 or PfusFM041S015-1g03481 or PfusFM041S032-1g05991 or PfusFM041S035-2g06470 or PfusFM041S046-1g07647 or PfusFM041S055-1g08523.
- (S)-2-amino-6-oxohexanoate + H2O + NADP+ => NADPH + L-2-aminoadipate in the CCO-CYTOSOL. L-2-aminoadipate-6-semialdehyde:NADP+ 6-oxidoreductase, encoded by PfusFM041S026-2g05221.
- ATP + L-2-aminoadipate + NADPH + H+ => diphosphate + (S)-2-amino-6-oxohexanoate + AMP + NADP+ in the CCO-CYTOSOL. no name ENZRXN3O-943, no gene assigned.
- isopenicillin N + phenylacetyl-CoA + H2O <=> H+ + CoA + penicillin G + L-2-aminoadipate in the CCO-CYTOSOL. no name ENZRXN-24228, encoded by PfusFM041S020-2g04262.
- 1-palmitoylglycerone 3-phosphate + NADPH + H+ => 1-palmitoylglycerol 3-phosphate + NADP+ in the CCO-CYTOSOL. no name ENZRXN-24829, encoded by PfusFM041S029-1g05546.
- a protein with reduced sulfide groups <=> a protein with oxidized disulfide bonds in the CCO-PERI-BAC. no name DISULFOXRED-ENZRXN, encoded by PfusFM041S003-2g00995.
- GTP + AMP <=> GDP + ADP in the CCO-CYTOSOL. no name ENZRXN0-7785, encoded by PfusFM041S034-1g06263 or PfusFM041S114-2g11899.
- H2O + a monocarboxylic acid amide <=> a monocarboxylate + ammonium in the CCO-CYTOSOL. no name AMIDASE-RXN, encoded by PfusFM041S008-2g02154 or PfusFM041S009-3g02339 or PfusFM041S015-1g03494 or PfusFM041S024-1g04911 or PfusFM041S052-2g08255 or PfusFM041S076-1g10015 or PfusFM041S092-2g10915 or PfusFM041S133-1g12483.
- H2O + diphosphate => phosphate + H+ in the CCO-PERI-BAC. no name INORGPYROPHOSPHAT-ENZRXN, encoded by PfusFM041S045-1g07504.
- alpha-L-arabinofuranose + NADPH => L-arabitol + NADP+ in the CCO-CYTOSOL. L-arabitol:NADP+ 1-oxidoreductase, encoded by PfusFM041S008-2g02187.
- a 14alpha-methylsteroid + 2 H+ + 3 NADPH + 3 oxygen => 3 NADP+ + a Delta14steroid + 4 H2O + formate in the CCO-CYTOSOL. no name RXN-13961, encoded by PfusFM041S060-2g08905 or PfusFM041S182-2g13537.
- transfer RNA + ATP + L-asparagine => diphosphate + AMP + an L-asparaginyl-[tRNAasn] in the CCO-MIT-LUM. L-asparagine:tRNA(Asn) ligase (AMP-forming), encoded by PfusFM041S007-2g01901 or PfusFM041S007-2g01903.
- 3-phospho-L-serine + H2O => phosphate + L-serine in the CCO-PERI-BAC. no name ENZRXN66-18789, encoded by PfusFM041S009-1g02297.
- oxygen + H2O + N1,N12-diacetylspermine => hydrogen peroxide + 3-acetamidopropanal + N1-acetylspermidine in the CCO-CYTOSOL. no name ENZRXN-16794, encoded by PfusFM041S014-2g03292.
- N1-acetylspermidine + H2O + oxygen => 3-aminopropanal + N-acetylputrescine + hydrogen peroxide in the CCO-CYTOSOL. polyamine oxidase, encoded by PfusFM041S014-2g03358.
- oxygen + N-acetylputrescine => 3-aminopropanal + hydrogen peroxide + 4-aminobutanal in the CCO-CYTOSOL. polyamine oxidase, encoded by PfusFM041S014-2g03358.
- H2O + NAD+ + 3-aminopropanal => NADH + beta-alanine in the CCO-CYTOSOL. 3-aminopropanal:NAD+ oxidoreductase, encoded by PfusFM041S017-2g03891.
- NADPH + sphinganine (C20) + oxygen => phytosphingosine (C20) + NADP+ in the CCO-CYTOSOL. sphingosine hydroxylase/ syringomycin response protein 2, encoded by PfusFM041S021-2g04492.
- stearoyl-CoA + phytosphingosine (C20) => CoA + cerebrin 1 (comp. C) in the CCO-CYTOSOL. ceramide synthase, encoded by PfusFM041S049-3g07951.
- H2O + a 1,2-diacyl-sn-glycerol 3-diphosphate => phosphate + H+ + a 1,2-diacyl-sn-glycerol 3-phosphate in the CCO-CYTOSOL. no name ENZRXN-17522, encoded by PfusFM041S023-2g04740 or PfusFM041S110-2g11736.
- dolichyl diphosphooligosaccharide + a [protein]-L-asparagine <=> a dolichyl diphosphate + H+ + a [glycoprotein]-L-asparagine-[oligosaccharide] in the CCO-RGH-ER-LUM. no name RXN-16761, encoded by PfusFM041S037-1g06656.
- NADPH + (3R,5S)-1-pyrroline-3-hydroxy-5-carboxylate => trans-4-hydroxy-L-proline + NADP+ in the CCO-CYTOSOL. pyrroline-5-carboxylate reductase, encoded by PfusFM041S008-1g02075.
- L-tyrosine + ATP + transfer RNA => AMP + diphosphate + an L-tyrosyl-[tRNAtyr] in the CCO-MIT-LUM. L-tyrosine:tRNA(Tyr) ligase (AMP-forming), encoded by PfusFM041S029-1g05680 or PfusFM041S029-1g05681 or PfusFM041S209-1g13930 or PfusFM041S209-1g13932.
- an alpha L-rhamnoside + H2O => a non rhamnosylated rhamnosyl acceptor + beta-L-rhamnopyranose in the CCO-CYTOSOL. no name ENZRXN-22112, encoded by PfusFM041S030-1g05804.
- geranylgeranyl diphosphate + a [protein]-L-cysteine <=> diphosphate + a [protein]-S-geranylgeranyl-L-cysteine in the CCO-CYTOSOL. no name ENZRXN-12494, encoded by (PfusFM041S001-2g00487 or PfusFM041S206-1g13895) and (PfusFM041S029-1g05615).
- H2O + a carboxylic ester => an alcohol + H+ + a carboxylate in the CCO-CYTOSOL. no name ENZRXN0-2001, encoded by PfusFM041S076-1g10009 or PfusFM041S076-1g10010 or PfusFM041S083-1g10406 or PfusFM041S156-1g13024.
- an organic hydroperoxide + an organic molecule <=> 2 an alcohol in the CCO-CYTOSOL. no name ENZRXN-18335, encoded by PfusFM041S273-1g14575.
- S-adenosyl-L-methionine + a demethylated ubiquinol => S-adenosyl-L-homocysteine + an ubiquinol + H+ in the CCO-CYTOSOL. no name RXN-11758, encoded by PfusFM041S013-3g03199.
- a reduced electron-transfer flavoprotein + a ubiquinone <=> an oxidized electron-transfer flavoprotein + H+ + an ubiquinol in the CCO-CYTOSOL. no name ENZRXN66-963, encoded by PfusFM041S035-2g06467.
- glutaryl-CoA + 2 H+ + an oxidized electron-transfer flavoprotein <=> a reduced electron-transfer flavoprotein + CO2 + crotonyl-CoA in the CCO-CYTOSOL. no name ENZRXN-5541, encoded by PfusFM041S054-1g08416.
- CoA + 2-hydroxyphenylacetate + ATP => diphosphate + AMP + 2-hydroxyphenylacetyl-CoA in the CCO-PERI-BAC. 2-hydroxyphenylacetate:CoA ligase, encoded by PfusFM041S010-2g02592 or PfusFM041S042-1g07220.
- H2O + a mitochondrial preprotein including a mitochondrial targeting sequence => a peptide + a processed mitochondrial protein in the CCO-CYTOSOL. no name ENZRXN-19298, encoded by (PfusFM041S041-1g07070) and (PfusFM041S035-2g06451).
- H2O + L-asparagine => ammonium + L-aspartate in the CCO-PERI-BAC. no name ASPARAGHYDA-ENZRXN, encoded by PfusFM041S015-1g03396 or PfusFM041S015-1g03397 or PfusFM041S028-2g05434 or PfusFM041S018-1g03933 or PfusFM041S116-1g11971.
- H2O + chitin => chitosan + acetate in the CCO-CYTOSOL. chitin amidohydrolase, encoded by PfusFM041S100-1g11309.
- a dolichyl phosphate + UDP-N-acetyl-alpha-D-glucosamine => N-acetyl-alpha-D-glucosaminyl-diphosphodolichol + UMP in the CCO-CYTOSOL. no name ENZRXN-7362, encoded by PfusFM041S016-1g03684.